Tetrahydrobiopterin biosynthesis in Clonorchis sinensis

Class: Cofactor biosynthesis. Proteins placed by automatic annotation (unreviewed entries).

Other members. Genes: CLF_103965 (G7YAR0), CSKR_203966 (A0A8T1MMQ6)
